Mureine biosynthesis in Pseudorhodoplanes sinuspersici RIPI110

Genome GCF_002119765.1 (Alphaproteobacteria); 10 of 11 orthologous groups present.

- MurA, UDP-N-acetylglucosamine enolpyruvyl transferase (COG0766; EC 2.5.1.7): CAK95_RS00760 (WP_086086090.1, 420 aa), CAK95_RS05320 (WP_086086989.1, 429 aa)
  phosphoenolpyruvate + UDP-N-acetyl-alpha-D-glucosamine = UDP-N-acetyl-3-O-(1-carboxyvinyl)-alpha-D-glucosamine + phosphate
- MurB, UDP-N-acetylmuramate dehydrogenase (COG0812; 1.3.1.98): CAK95_RS01780 (WP_086086266.1, 305 aa)
  UDP-N-acetyl-alpha-D-muramate + NADP(+) = UDP-N-acetyl-3-O-(1-carboxyvinyl)-alpha-D-glucosamine + NADPH + H(+)
- MurC, UDP-N-acetylmuramate-alanine ligase (COG0773; EC 6.3.2.8): CAK95_RS01785 (WP_086086267.1, 467 aa)
  UDP-N-acetyl-alpha-D-muramate + L-alanine + ATP = UDP-N-acetyl-alpha-D-muramoyl-L-alanine + ADP + phosphate + H(+)
- MurD, UDP-N-acetylmuramoylalanine-D-glutamate ligase (COG0771; EC 6.3.2.9): CAK95_RS14505 (WP_086088548.1, 456 aa)
  UDP-N-acetyl-alpha-D-muramoyl-L-alanine + D-glutamate + ATP = UDP-N-acetyl-alpha-D-muramoyl-L-alanyl-D-glutamate + ADP + phosphate + H(+)
- MurE, UDP-N-acetylmuramyl tripeptide synthase (COG0769; EC 6.3.2.13): CAK95_RS14485 (WP_086088544.1, 493 aa)
  UDP-N-acetyl-alpha-D-muramoyl-L-alanyl-D-glutamate + meso-2,6-diaminopimelate + ATP = UDP-N-acetyl-alpha-D-muramoyl-L-alanyl-gamma-D-glutamyl-meso-2,6-diaminopimelate + ADP + phosphate + H(+)
- MurF, UDP-N-acetylmuramyl pentapeptide synthase (COG0770; EC 6.3.2.10): CAK95_RS14490 (WP_086088545.1, 481 aa)
  UDP-N-acetyl-alpha-D-muramoyl-L-alanyl-gamma-D-glutamyl-L-lysine + D-alanyl-D-alanine + ATP = UDP-N-acetyl-alpha-D-muramoyl-L-alanyl-gamma-D-glutamyl-L-lysyl-D-alanyl-D-alanine + ADP + phosphate + H(+)
- Rfe, UDP-N-acetylmuramyl pentapeptide phosphotransferase/UDP-N-acetylglucosamine-1-phosphate transferase (COG0472; EC 2.7.8.13): CAK95_RS14495 (WP_086088546.1, 362 aa), CAK95_RS17645 (WP_086089094.1, 346 aa)
  UDP-N-acetyl-alpha-D-muramoyl-L-alanyl-gamma-D-glutamyl-L-lysyl-D-alanyl-D-alanine + di-trans,octa-cis-undecaprenyl phosphate = Mur2Ac(oyl-L-Ala-gamma-D-Glu-L-Lys-D-Ala-D-Ala)-di-trans,octa-cis-undecaprenyl diphosphate + UMP
- MurI, Glutamate racemase (COG0796; EC 5.1.1.3): CAK95_RS26455 (WP_086090669.1, 262 aa)
  L-glutamate = D-glutamate
- DdlA, D-alanine-D-alanine ligase (COG1181; EC 6.3.2.4): CAK95_RS01770 (WP_086086264.1, 306 aa), CAK95_RS24905 (WP_086090365.1, 338 aa)
  2 D-alanine + ATP = D-alanyl-D-alanine + ADP + phosphate + H(+)
- Alr, Alanine racemase (COG0787; EC 5.1.1.1): CAK95_RS25945 (WP_086090581.1, 393 aa)
  L-alanine = D-alanine
Not found in this genome: MurG (COG0707)
